Organism: Marchantia polymorpha
Source: MapMan bin assignment (MapMan store resource 538)

Genes assigned to this bin (1):
- mapoly0065s0027

MapMan bin: RNA processing > RNA homeostasis > Exon Junction complex (EJC) > peripheral components > component PYM
Identifier: 16.4.5.2.3
Parent bin: RNA processing > RNA homeostasis > Exon Junction complex (EJC) > peripheral components
